L-cysteine biosynthesis in Denitrobaculum tricleocarpae

Class: Amino-acid biosynthesis. Proteins placed by automatic annotation (unreviewed entries).

Sub-pathway: L-cysteine from L-serine
Step 1 of 2: serine O-acetyltransferase (EC 2.3.1.30). Genes: cysE (FKG95_23845, A0A545TAS5), cysE (FKG95_06865, A0A545TXL2)
  L-serine + acetyl-CoA = O-acetyl-L-serine + CoA [RHEA:24560]
